Methylglyoxal Metabolism in Peptoclostridium litorale DSM 5388 W6
Subsystem of EMBL GEMs Peptoclostridium litorale DSM 5388 W6, a genome-scale metabolic model of Peptoclostridium litorale DSM 5388 W6. It holds 3 reactions and 2 genes.
The model file names no subsystems; reactions are grouped by the subsystem or pathway that their identifiers have in BiGG, VMH, KEGG or MetaCyc, so a group may be only a fragment of its pathway.

- Dihydroxyacetone phosphate => Methylglyoxal + Phosphate in the cytosol. Methylglyoxal synthase (EC 4.2.3.3), spontaneous (no gene).
- Reduced glutathione + Methylglyoxal => (R)-S-Lactoylglutathione in the cytosol. Lactoylglutathione lyase (EC 4.4.1.5), encoded by WP_052635886.1.
- H2O + (R)-S-Lactoylglutathione => Reduced glutathione + H+ + D-Lactate in the cytosol. Hydroxyacylglutathione hydrolase (EC 3.1.2.6), encoded by WP_038262694.1.

Genes: WP_038262694.1, WP_052635886.1